Path2Models BMID000000141145: Galactose metabolism
Organism: Tetrahymena thermophila (strain SB210)
22 reactions and 21 genes.
The model assigns no subsystems; reactions are grouped by the KEGG pathway of their KEGG reaction, so a group may be only a fragment of its pathway. Arrows are two-way because the pipeline did not curate directions.

1. alpha-D-Glucose 1-phosphate 1,6-phosphomutase, EC 5.4.2.10, 5.4.2.2, 5.4.2.5, 5.4.2.6, 5.4.2.8
   alpha-D-glucose 6-phosphate(2-) ⇌ alpha-D-glucose 1-phosphate(2-)  (intracellular)
   Genes: TTHERM_00577080
   KEGG R00959

2. ATP:alpha-D-glucose 6-phosphotransferase, EC 2.7.1.1, 2.7.1.2
   H(+) + alpha-D-glucose 6-phosphate(2-) + ADP ⇌ ATP + alpha-D-glucose  (intracellular)
   Genes: TTHERM_00388400
   KEGG R01786

3. Lactose galactohydrolase, EC 3.2.1.108, 3.2.1.23
   H2O + lactose ⇌ D-galactopyranose + alpha-D-glucose  (intracellular)
   Genes: TTHERM_00321600 or TTHERM_00321640
   KEGG R01678, R06098

4. alpha-D-Glucose 6-phosphate phosphohydrolase, EC 3.1.3.9
   H2O + alpha-D-glucose 6-phosphate(2-) ⇌ phosphate + alpha-D-glucose  (intracellular)
   Genes: TTHERM_00388400
   KEGG R01788

5. R03634, EC 3.2.1.22
   raffinose + D-galactopyranose ⇌ stachyose + H2O  (intracellular)
   Genes: TTHERM_00043770 or TTHERM_01181990
   KEGG R03634, R06152

6. R05549, EC 3.2.1.22
   melibiose + D-galactopyranose ⇌ manninotriose + H2O  (intracellular)
   Genes: TTHERM_00043770 or TTHERM_01181990
   KEGG R05549, R06096

7. Raffinose galactohydrolase, EC 3.2.1.22
   H2O + raffinose ⇌ sucrose + D-galactopyranose  (intracellular)
   Genes: TTHERM_00043770 or TTHERM_01181990
   KEGG R01103, R06070

8. galactitol:NAD+ 1-oxidoreductase, EC 1.1.1.21
   H(+) + NADH(2-) + D-galactopyranose ⇌ galactitol + NAD(+)  (intracellular)
   Genes: TTHERM_00697540 or TTHERM_01051730 or TTHERM_01080350 or TTHERM_01080360
   KEGG R01093

9. galactitol:NADP+ 1-oxidoreductase, EC 1.1.1.21
   H(+) + NADPH + D-galactopyranose ⇌ galactitol + NADP(+)  (intracellular)
   Genes: TTHERM_00697540 or TTHERM_01051730 or TTHERM_01080350 or TTHERM_01080360
   KEGG R01095

10. Galactosylglycerol galactohydrolase, EC 3.2.1.22
   H2O + 3-beta-D-galactosyl-sn-glycerol ⇌ alditol + D-galactopyranose  (intracellular)
   Genes: TTHERM_00043770 or TTHERM_01181990
   KEGG R01104

11. Epimelibiose galactohydrolase, EC 3.2.1.22
   H2O + Epimelibiose ⇌ D-mannopyranose + D-galactopyranose  (intracellular)
   Genes: TTHERM_00043770 or TTHERM_01181990
   KEGG R01329, R06142

12. Melibiitol galactohydrolase, EC 3.2.1.22
   H2O + 1-O-β-D-glucopyranosyl-D-mannitol ⇌ D-glucitol + D-galactopyranose  (intracellular)
   Genes: TTHERM_00043770 or TTHERM_01181990
   KEGG R02926

13. 3-O-alpha-D-Galactosyl-1D-myo-inositol galactohydrolase, EC 3.2.1.22
   H2O + alpha-D-galactosyl-(1->3)-1D-myo-inositol ⇌ myo-inositol + D-galactopyranose  (intracellular)
   Genes: TTHERM_00043770 or TTHERM_01181990
   KEGG R01194, R06093

14. ATP:D-galactose 1-phosphotransferase, EC 2.7.1.6
   H(+) + alpha-D-galactose 1-phosphate(2-) + ADP ⇌ ATP + D-galactopyranose  (intracellular)
   Genes: TTHERM_00145260 or TTHERM_00703700
   KEGG R01092

15. Galactan galactohydrolase, EC 3.2.1.23
   H2O + galactan ⇌ galactan + D-galactopyranose  (intracellular)
   Genes: TTHERM_00321550 or TTHERM_00321600 or TTHERM_00321640
   KEGG R01105, R06202

16. melibiose galactohydrolase, EC 3.2.1.20, 3.2.1.22
   melibiose + H2O ⇌ D-glucopyranose + D-galactopyranose  (intracellular)
   Genes: TTHERM_00043770 or TTHERM_01181990
   KEGG R01101, R06091

17. sucrose glucohydrolase, EC 3.2.1.10, 3.2.1.20, 3.2.1.26, 3.2.1.48
   sucrose + H2O ⇌ beta-D-fructofuranose + D-glucopyranose  (intracellular)
   Genes: TTHERM_00013800 or TTHERM_00013890 or TTHERM_00013900 or TTHERM_00181060 or TTHERM_00463650
   KEGG R00801, R06087

18. ATP:D-tagatose-6-phosphate 1-phosphotransferase, EC 2.7.1.11, 2.7.1.144, 2.7.1.145, 2.7.1.56
   H(+) + D-tagatose 1,6-bisphosphate + ADP ⇌ ATP + D-tagatofuranose 6-phosphate(2-)  (intracellular)
   Genes: TTHERM_00170320 or TTHERM_00338460
   KEGG R03236

19. CTP:D-Tagatose 6-phosphate 1-phosphotransferase, EC 2.7.1.11
   2 H(+) + D-tagatose 1,6-bisphosphate + CDP ⇌ CTP(3-) + D-tagatofuranose 6-phosphate(2-)  (intracellular)
   Genes: TTHERM_00170320 or TTHERM_00338460
   KEGG R03237

20. UTP:D-Tagatose 6-phosphate 1-phosphotransferase, EC 2.7.1.11
   2 H(+) + D-tagatose 1,6-bisphosphate + UDP ⇌ UTP (3-) + D-tagatofuranose 6-phosphate(2-)  (intracellular)
   Genes: TTHERM_00170320 or TTHERM_00338460
   KEGG R03238

21. ITP:D-Tagatose 6-phosphate 1-phosphotransferase, EC 2.7.1.11
   2 H(+) + D-tagatose 1,6-bisphosphate + IDP ⇌ ITP(3-) + D-tagatofuranose 6-phosphate(2-)  (intracellular)
   Genes: TTHERM_00170320 or TTHERM_00338460
   KEGG R03239

22. UDP-glucose 4-epimerase, EC 5.1.3.2
   UDP-D-glucose(2-) ⇌ UDP-alpha-D-galactose  (intracellular)
   Genes: TTHERM_00136080
   KEGG R00291